N(7)-methylguanine-tRNA biosynthesis in Vulgatibacter incomptus

Class: tRNA modification. Proteins placed by automatic annotation (unreviewed entries).

Member: tRNA (guanine(46)-N(7))-methyltransferase (EC 2.1.1.33). Genes: trmB (AKJ08_0355, A0A0K1P8W1)
  guanosine(46) in tRNA + S-adenosyl-L-methionine = N(7)-methylguanosine(46) in tRNA + S-adenosyl-L-homocysteine [RHEA:42708]
